Lipoate biosynthesis in Neochlamydia S13

Genome GCF_000648235.2 (Chlamydiota); 2 of 3 orthologous groups present.

- LipA, Lipoate synthase (COG0320; EC 2.8.1.8): TY21_RS08680 (WP_042241691.1, 326 aa)
  [[Fe-S] cluster scaffold protein carrying a second [4Fe-4S](2+) cluster] + N(6)-octanoyl-L-lysyl-[protein] + 2 oxidized [2Fe-2S]-[ferredoxin] + 2 S-adenosyl-L-methionine + 4 H(+) = [[Fe-S] cluster scaffold protein] + N(6)-[(R)-dihydrolipoyl]-L-lysyl-[protein] + 4 Fe(3+) + 2 hydrogen sulfide + 2 5'-deoxyadenosine + 2 L-methionine + 2 reduced [2Fe-2S]-[ferredoxin]
- LplA, Lipoate-protein ligase A (COG0095; EC 6.3.1.20): TY21_RS07325 (WP_042240089.1, 237 aa), TY21_RS09810 (WP_042239680.1, 243 aa)
  L-lysyl-[lipoyl-carrier protein] + (R)-lipoate + ATP = N(6)-[(R)-lipoyl]-L-lysyl-[lipoyl-carrier protein] + AMP + diphosphate + H(+)
Not found in this genome: LipB (COG0321)
